# Propanoate metabolism - Petroclostridium sp. X23
KEGG pathway petr00640
Organism: Petroclostridium sp. X23 (Prokaryotes > Bacteria > Clostridia > Petroclostridium)
Projected from a reference pathway through KEGG orthologs, so not all of it need apply to this organism.
Class: Metabolism > Carbohydrate metabolism

Reactions:
* Propanoyl-CoA <=> Propionyladenylate. Propionyladenylate + CoA <=> AMP + Propanoyl-CoA (R00926, EC 6.2.1.1). Catalysed by acetyl-CoA synthetase: QKW49_05970.
* Propionyladenylate <=> Propanoate. ATP + Propanoate <=> Diphosphate + Propionyladenylate (R01354, EC 6.2.1.1). Catalysed by acetyl-CoA synthetase: QKW49_05970.
* Propanoyl phosphate <=> Propanoyl-CoA. Propanoyl-CoA + Orthophosphate <=> Propanoyl phosphate + CoA (R00921, EC 2.3.1.8). Catalysed by phosphate acetyltransferase: pta (QKW49_03765).
* 2-Oxobutanoate <=> Propanoyl-CoA. 2-Oxobutanoate + CoA <=> Propanoyl-CoA + Formate (R06987, EC 2.3.1.54). Catalysed by formate C-acetyltransferase: pflB (QKW49_01800), pflB (QKW49_07575), pflB (QKW49_15455).
* Thiamin diphosphate + 2-Oxobutanoate => 2-(alpha-Hydroxypropyl)thiamine diphosphate. 2-Oxobutanoate + Thiamin diphosphate <=> 2-(alpha-Hydroxypropyl)thiamine diphosphate + CO2 (R10996, EC 1.2.4.4). Catalysed by 2-oxoisovalerate dehydrogenase E1 component: QKW49_12895, QKW49_14380.
* 2-(alpha-Hydroxypropyl)thiamine diphosphate + Enzyme N6-(lipoyl)lysine <=> Enzyme N6-(S-propyldihydrolipoyl)lysine + Thiamin diphosphate (R10997, EC 1.2.4.4). Catalysed by 2-oxoisovalerate dehydrogenase E1 component: QKW49_12895, QKW49_14380.
* Enzyme N6-(dihydrolipoyl)lysine => Enzyme N6-(lipoyl)lysine. Enzyme N6-(dihydrolipoyl)lysine + NAD+ <=> Enzyme N6-(lipoyl)lysine + NADH + H+ (R07618, EC 1.8.1.4). Catalysed by dihydrolipoyl dehydrogenase: lpdA (QKW49_12900), lpdA (QKW49_14385), lpdA (QKW49_14415), lpdA (QKW49_15075).
* Propanoate <=> Propanoyl-CoA. Acetyl-CoA + Propanoate <=> Acetate + Propanoyl-CoA (R00928, EC 2.8.3.1). Catalysed by propionate CoA-transferase: QKW49_25195.
* Propanoate <=> Propanoyl phosphate. ATP + Propanoate <=> ADP + Propanoyl phosphate (R01353, EC 2.7.2.1). Catalysed by acetate kinase: QKW49_03760, QKW49_14470.
* beta-Alanine <=> 3-Oxopropanoate. beta-Alanine + 2-Oxoglutarate <=> 3-Oxopropanoate + L-Glutamate (R00908, EC 2.6.1.19). Catalysed by 4-aminobutyrate aminotransferase: QKW49_10990.
* Succinate <=> Succinyl-CoA. ATP + Succinate + CoA <=> ADP + Orthophosphate + Succinyl-CoA (R00405, EC 6.2.1.5). Catalysed by succinyl-CoA synthetase alpha subunit: sucD (QKW49_14330); succinyl-CoA synthetase beta subunit: sucC (QKW49_14335).
* 2-Hydroxybutanoic acid <=> 2-Oxobutanoate. 2-Hydroxybutanoic acid + NAD+ <=> 2-Oxobutanoate + NADH + H+ (R01000, EC 1.1.1.27). Catalysed by L-lactate dehydrogenase: QKW49_07895.
* Glycerone phosphate => Methylglyoxal. Glycerone phosphate <=> Methylglyoxal + Orthophosphate (R01016, EC 4.2.3.3). Catalysed by methylglyoxal synthase: mgsA (QKW49_10215).
* Hydroxyacetone => Propane-1,2-diol. Propane-1,2-diol + NAD+ <=> Hydroxyacetone + NADH + H+ (R10717, EC 1.1.1.6). Catalysed by glycerol dehydrogenase: QKW49_07300, QKW49_08945, QKW49_15110, QKW49_19690, QKW49_19750, QKW49_19935.
* Methylglyoxal => Hydroxyacetone. Methylglyoxal + NADH + H+ <=> Hydroxyacetone + NAD+ (R10718, EC 1.1.1.-). Catalysed by methylglyoxal reductase: QKW49_25145.
* (S)-Lactaldehyde <=> Methylglyoxal. (S)-Lactaldehyde + NAD+ <=> Methylglyoxal + NADH + H+ (R10715, EC 1.1.1.6). Catalysed by glycerol dehydrogenase: QKW49_07300, QKW49_08945, QKW49_15110, QKW49_19690, QKW49_19750, QKW49_19935.
* (S)-Lactate <=> Lactoyl-CoA. Lactoyl-CoA + Propanoate <=> (S)-Lactate + Propanoyl-CoA (R01449, EC 2.8.3.1). Catalysed by propionate CoA-transferase: QKW49_25195.
